Organism: Cannabis sativa
Source: PlantRegMap
Method: promoter scan with the factor's binding motif, no further support

Genes with the motif in their promoter (825):
PK00164.1 PK00165.1_2 PK00184.2_3 PK00198.1 PK00234.3 PK00256.5 PK00260.1_134 PK00268.1_2 PK00300.1_5 PK00348.1_4 PK00348.1_5 PK00353.1 PK00355.1 PK00362.1 PK00415.1_2 PK00435.1 PK00519.1_3 PK00519.1_4 PK00547.1_3 PK00547.1_5 PK00569.1 PK00569.1_2 PK00588.2 PK00588.2_2 PK00628.1
PK00755.1 PK00755.1_2 PK00781.2_2 PK00781.2_3 PK00833.1_3 PK00833.3 PK00912.1_2 PK00914.2 PK00997.2_2 PK01023.14_118 PK01024.1_2 PK01038.7_2 PK01047.1_4 PK01047.2 PK01047.2_2 PK01091.1 PK01197.1_2 PK01211.1 PK01211.1_2 PK01211.2 PK01211.2_2 PK01235.1 PK01238.1_2 PK01256.1 PK01380.1
PK01400.1 PK01429.1_4 PK01429.3_2 PK01487.1_526 PK01487.1_619 PK01487.1_829 PK01508.1 PK01518.1 PK01622.1 PK01622.1_2 PK01622.1_3 PK01624.1 PK01668.1_4 PK01692.11 PK01749.1_2 PK01803.1 PK01812.1_2 PK01812.1_3 PK01828.2 PK01841.1 PK01850.1_4 PK01852.1 PK01909.2_2 PK01917.1 PK01918.1_2
PK01918.2 PK01958.6 PK01958.6_2 PK02019.1_3 PK02082.1 PK02247.2_3 PK02247.3_4 PK02364.2_2 PK02382.1 PK02382.1_2 PK02418.1_3 PK02419.3_3 PK02419.3_4 PK02428.1_2 PK02428.2 PK02429.1 PK02472.2 PK02477.1_2 PK02535.4 PK02601.1_2 PK02647.1 PK02647.1_3 PK02647.1_4 PK02647.2 PK02647.2_2
PK02677.2_160 PK02681.2 PK02703.1_2 PK02703.1_3 PK02703.2 PK02703.2_2 PK02834.2_2 PK02855.1 PK02913.1_3 PK02987.4_9 PK03027.1 PK03079.1_2 PK03084.1 PK03098.1_4 PK03140.2 PK03292.1 PK03303.3 PK03403.2 PK03428.2_2 PK03510.1 PK03586.3 PK03617.2_2 PK03654.1 PK03654.1_2 PK03679.2
PK03704.1_2 PK03715.1_2 PK03722.2 PK03791.1 PK03823.1 PK03849.1_2 PK03849.3_2 PK03867.1 PK03867.1_2 PK03867.2 PK03869.1 PK03944.1_4 PK04013.1 PK04166.1 PK04188.2 PK04213.1 PK04247.1 PK04247.1_2 PK04267.1 PK04278.1 PK04314.1_5 PK04314.1_6 PK04314.2_5 PK04320.1 PK04346.1
PK04346.1_2 PK04563.1 PK04611.1 PK04701.1 PK04739.1 PK04739.1_2 PK04759.2_2 PK04823.1_3 PK04844.2 PK04855.1 PK04986.1_3 PK04986.1_4 PK05002.1 PK05017.2_2 PK05075.1 PK05075.2 PK05075.3 PK05077.1_4 PK05131.1 PK05131.1_2 PK05131.3 PK05131.3_2 PK05265.1 PK05265.1_2 PK05265.2
PK05265.2_2 PK05271.2 PK05294.2_8 PK05344.1 PK05503.1_3 PK05547.2 PK05759.1 PK05788.1_2 PK05788.1_3 PK05810.1 PK05816.2 PK05867.1 PK05876.2 PK05876.2_2 PK05912.1_6 PK05931.1 PK05957.1_4 PK05957.3_6 PK05958.1 PK05970.1_2 PK05998.1 PK06048.2 PK06069.1 PK06069.2 PK06069.2_2
PK06071.1 PK06081.1_4 PK06108.1_2 PK06108.1_3 PK06142.1 PK06179.1_4 PK06179.1_5 PK06217.1 PK06217.1_2 PK06236.1 PK06290.1_2 PK06290.2 PK06327.1 PK06426.1 PK06469.1 PK06493.1 PK06707.1_3 PK06722.1 PK06779.2_2 PK06800.1_2 PK06800.2 PK06898.1_2 PK06898.1_3 PK06904.2_2 PK06981.1
PK06981.1_2 PK07070.1 PK07070.2 PK07141.1 PK07141.1_2 PK07141.3 PK07141.3_2 PK07163.1 PK07163.1_2 PK07201.1 PK07210.3 PK07210.5 PK07226.1 PK07233.1_2 PK07258.1 PK07287.1 PK07287.1_2 PK07317.1 PK07317.1_2 PK07412.1 PK07412.1_2 PK07424.1_2 PK07590.1 PK07590.2 PK07688.1
PK07941.1_2 PK07941.1_3 PK08000.1 PK08044.2 PK08044.2_2 PK08140.1 PK08140.2_2 PK08163.1 PK08163.2 PK08282.1_3 PK08282.1_4 PK08360.1 PK08360.1_2 PK08360.1_3 PK08360.2 PK08360.2_2 PK08360.2_3 PK08400.1_3 PK08413.1_3 PK08552.2 PK08583.1 PK08654.1_2 PK08654.1_4 PK08661.1 PK08776.1
PK08880.1 PK08880.1_2 PK08880.1_4 PK08880.2 PK08880.2_2 PK08880.2_4 PK08891.1 PK08891.1_3 PK08899.1 PK08909.1_3 PK08993.1 PK08993.2 PK09051.1_4 PK09072.1 PK09072.1_2 PK09202.1_2 PK09202.1_5 PK09287.1 PK09324.1_2 PK09324.1_3 PK09338.2_2 PK09396.2 PK09434.1_2 PK09434.1_3 PK09436.1
PK09470.1 PK09470.1_2 PK09653.8 PK09653.8_2 PK09754.1 PK09795.1 PK09812.2 PK09841.1_2 PK09841.2 PK09841.3 PK09844.1 PK09844.1_2 PK09859.2 PK09932.2 PK09999.1_4 PK10056.2 PK10070.4 PK10080.2 PK10080.2_2 PK10080.2_3 PK10111.1 PK10138.1 PK10181.1 PK10185.2_2 PK10185.2_3
PK10251.1_4 PK10251.1_6 PK10279.1 PK10377.1_2 PK10377.1_3 PK10377.2_3 PK10377.2_4 PK10377.3_2 PK10377.3_3 PK10544.1_2 PK10586.1_2 PK10586.1_6 PK10603.1 PK10702.2 PK10712.6_3 PK10740.1 PK10773.3 PK10773.3_2 PK10774.1 PK10774.1_2 PK10782.1 PK10867.1_3 PK10873.1_2 PK10873.1_3 PK10896.1_2
PK10896.1_3 PK10924.2 PK11013.1_9 PK11013.2_9 PK11281.3_2 PK11429.1 PK11477.1 PK11495.1_2 PK11501.1_3 PK11536.3 PK11572.1 PK11572.1_2 PK11725.1 PK11930.1_2 PK11930.2_2 PK11979.1 PK11992.1 PK11992.1_2 PK12013.1 PK12079.1_4 PK12099.1 PK12124.1 PK12129.1_2 PK12129.2_2 PK12194.1_2
PK12326.3 PK12404.1_6 PK12544.1_2 PK12657.1_4 PK12759.1_2 PK12804.1 PK12814.1_5 PK12834.1_8 PK12860.1_2 PK12961.1 PK12973.1 PK12973.1_2 PK12974.1_2 PK13006.2 PK13020.1 PK13020.1_2 PK13020.2 PK13020.2_2 PK13020.3 PK13042.1 PK13056.1_3 PK13056.2_2 PK13069.1_2 PK13073.1 PK13125.1_2
PK13125.1_3 PK13149.1_4 PK13172.1 PK13187.1 PK13218.1 PK13270.2_2 PK13280.26 PK13327.1 PK13331.1_2 PK13331.2 PK13345.1 PK13376.1_2 PK13526.1 PK13632.1 PK13632.1_2 PK13690.1 PK13704.2 PK13704.4 PK13778.1 PK13845.1_3 PK13897.1_3 PK13978.2_2 PK13985.2 PK13985.2_2 PK13985.3
PK13985.3_2 PK14011.2 PK14011.5 PK14029.1_5 PK14029.2_2 PK14032.1 PK14075.1 PK14075.2 PK14144.1 PK14162.1_3 PK14162.2_3 PK14221.1_9 PK14258.1 PK14294.1_3 PK14346.1 PK14365.1 PK14402.1 PK14548.1_38 PK14615.1_2 PK14662.1 PK14673.1_3 PK14824.1 PK14859.1_4 PK14962.2 PK14970.1
PK14970.1_3 PK15022.2 PK15047.1_2 PK15092.7 PK15185.1_4 PK15230.1 PK15337.1_2 PK15340.1 PK15422.1_2 PK15474.1_2 PK15495.2_5 PK15519.1 PK15596.1_5 PK15598.1 PK15648.1_2 PK15655.1 PK15708.1 PK15782.1 PK15782.1_2 PK15785.2 PK15807.1_2 PK15891.1 PK15915.1 PK15968.1 PK15976.1
PK15976.1_2 PK16090.1_3 PK16090.3 PK16202.1 PK16258.2_2 PK16274.1 PK16280.1 PK16299.1_196 PK16299.1_299 PK16365.1 PK16398.1_2 PK16421.1_2 PK16421.5_7 PK16457.3 PK16460.1 PK16555.1_2 PK16639.1_2 PK16639.1_3 PK16673.1 PK16732.1 PK16774.1_2 PK16860.2 PK16886.1 PK16886.1_3 PK16886.2
PK16931.1 PK17117.1 PK17154.1_3 PK17268.1 PK17302.1 PK17317.1 PK17369.6_2 PK17451.1 PK17508.1_2 PK17554.1_2 PK17554.2_2 PK17592.2 PK17627.1 PK17739.1_2 PK17816.1 PK17832.1_4 PK17834.1_2 PK18002.1 PK18006.1 PK18006.1_2 PK18018.1_2 PK18018.1_3 PK18018.2_2 PK18018.2_3 PK18018.6
PK18108.1 PK18158.1_2 PK18224.1_2 PK18384.1_4 PK18441.1 PK18441.1_4 PK18691.1 PK18739.1_2 PK18756.1 PK18765.1 PK18830.1 PK18830.1_2 PK18915.1_24 PK18915.1_4 PK19048.1 PK19125.1 PK19132.1 PK19145.2_16 PK19147.1 PK19173.3_48 PK19208.1 PK19208.2 PK19238.1_2 PK19256.1 PK19256.1_2
PK19284.1 PK19284.1_2 PK19374.1_2 PK19414.1_4 PK19437.1 PK19466.3 PK19632.1 PK19647.1_4 PK19810.1 PK19833.1_2 PK19857.1_2 PK19857.1_3 PK19941.1 PK19995.1 PK20042.1_2 PK20049.1 PK20118.2 PK20118.2_2 PK20128.2 PK20128.2_2 PK20201.1 PK20208.2 PK20208.2_2 PK20326.1 PK20348.1_3
PK20353.1 PK20353.1_2 PK20360.1 PK20475.1 PK20526.1_2 PK20526.1_3 PK20581.1 PK20665.1 PK20685.1 PK20685.1_2 PK20723.1 PK20949.1 PK20949.3 PK20974.1 PK21079.1 PK21079.1_2 PK21129.1_3 PK21129.1_5 PK21180.1_2 PK21200.1 PK21200.2 PK21204.1 PK21314.1 PK21314.1_2 PK21336.1_6
PK21415.1 PK21420.1 PK21677.1_2 PK21696.1 PK21696.1_2 PK21783.1_3 PK21818.1_5 PK21818.2_2 PK21843.1_3 PK21843.1_4 PK21975.1 PK22002.1 PK22020.1 PK22020.1_2 PK22043.1 PK22051.1 PK22051.1_2 PK22051.1_3 PK22124.1_3 PK22183.1 PK22230.1 PK22231.1 PK22231.1_2 PK22235.1 PK22255.2
PK22260.1_3 PK22260.1_4 PK22260.1_5 PK22333.1 PK22362.1 PK22598.1_2 PK22598.1_3 PK22660.1_2 PK22660.2 PK22722.1 PK22730.1_3 PK22772.1_2 PK22787.1_2 PK22831.1_2 PK23089.1 PK23089.1_3 PK23139.1 PK23187.2 PK23190.2 PK23221.1 PK23253.1_2 PK23299.1_24 PK23309.1 PK23396.1 PK23396.1_2
PK23425.1 PK23436.1_3 PK23446.1_3 PK23548.1_2 PK23569.1 PK23602.1_2 PK23620.1 PK23620.1_2 PK23669.1 PK23722.1 PK23722.1_2 PK23722.1_3 PK23786.1_2 PK23928.1 PK23928.1_2 PK23963.13_2 PK24084.1 PK24127.1 PK24149.1_3 PK24150.1_2 PK24168.1 PK24282.1_2 PK24282.1_4 PK24283.1_2 PK24298.1
PK24426.1_3 PK24433.1 PK24433.1_2 PK24474.1_2 PK24474.1_4 PK24474.2_2 PK24474.2_3 PK24621.1 PK24743.1 PK24743.1_2 PK24743.1_3 PK24796.1 PK24860.1 PK24861.1 PK24861.1_2 PK24861.2 PK24861.2_2 PK24921.1 PK24921.2 PK24959.1_2 PK24959.1_3 PK25005.1 PK25005.1_2 PK25075.2_2 PK25075.3_4
PK25121.1 PK25121.1_3 PK25121.1_4 PK25121.1_6 PK25121.1_7 PK25121.1_8 PK25131.1 PK25131.1_2 PK25168.1_2 PK25168.1_3 PK25171.1_2 PK25171.1_5 PK25184.1 PK25185.1_2 PK25193.1 PK25215.1 PK25256.1 PK25290.1 PK25303.1_11 PK25364.1 PK25377.1 PK25424.1_2 PK25424.1_3 PK25478.1 PK25513.1
PK25554.1 PK25663.1_2 PK25724.1 PK25724.1_2 PK25725.1 PK25845.1_2 PK25857.1_2 PK25982.1 PK26078.1_3 PK26088.1 PK26088.1_2 PK26104.1 PK26126.1 PK26138.1_2 PK26140.1 PK26140.1_2 PK26187.1 PK26200.1_2 PK26229.1 PK26271.1 PK26271.1_2 PK26286.1_3 PK26401.1 PK26489.1 PK26578.1_4
PK26591.1 PK26613.1 PK26640.1 PK26715.1 PK26765.1 PK26837.1 PK26846.1 PK26849.1_2 PK26873.1_7 PK26886.1 PK27005.1 PK27005.1_3 PK27005.1_5 PK27070.1_260 PK27070.1_394 PK27150.1_2 PK27293.1 PK27301.1 PK27306.1 PK27353.1 PK27353.2 PK27364.1 PK27379.1 PK27379.1_2 PK27443.1_2
PK27443.1_3 PK27543.1 PK27628.1 PK27709.1_6 PK27755.1_3 PK27757.1_2 PK27767.1_3 PK27768.1 PK27768.1_2 PK27771.1 PK27849.1_3 PK27878.2 PK27878.2_2 PK27917.1 PK27948.1 PK27967.1 PK27967.1_2 PK28019.1 PK28062.1 PK28115.1 PK28165.1 PK28165.1_2 PK28264.1 PK28297.1_2 PK28373.1
PK28373.1_2 PK28418.1_90 PK28467.1 PK28680.1_2 PK28949.1 PK28949.1_2 PK28990.1 PK29022.1 PK29022.1_2 PK29055.1 PK29094.1_2 PK29135.1 PK29250.1_2 PK29487.1_3 PK29509.1_2 PK29536.1 PK29646.1 PK29646.1_2 PK29751.1_2 PK29751.1_4 PK29789.1_3 PK29838.1_2 PK29855.1_2 PK29864.1 PK29864.1_2

Regulon: PK07646.1 targets
